Pathway: Starch and sucrose metabolism - Paenibacillus xylanexedens
KEGG pathway pxl00500
Organism: Paenibacillus xylanexedens (Prokaryotes > Bacteria > Bacilli > Paenibacillus)
Projected from a reference pathway through KEGG orthologs, so not all of it need apply to this organism.
Class: Metabolism > Carbohydrate metabolism

## Glycogen biosynthesis, glucose-1P => glycogen/starch (module M00854, complete in this genome)
1) D-Glucose 1-phosphate => UDP-glucose. UTP + D-Glucose 1-phosphate <=> Diphosphate + UDP-glucose (R00289, EC 2.7.7.9). Catalysed by UTP--glucose-1-phosphate uridylyltransferase: BS614_10300, BS614_17430, BS614_30515.
2) UDP-glucose => Amylose. Reaction R00292. No gene is listed for this step.
3) From the substrate of step 1: D-Glucose 1-phosphate => ADP-glucose. ATP + D-Glucose 1-phosphate <=> Diphosphate + ADP-glucose (R00948, EC 2.7.7.27). Catalysed by glucose-1-phosphate adenylyltransferase: BS614_16590, BS614_16595, BS614_21110.
4) ADP-glucose => Amylose. ADP-glucose + Amylose <=> ADP + Amylose (R02421, EC 2.4.1.21). Catalysed by starch synthase: BS614_21100.
5) Amylose <=> Starch (R02110, EC 2.4.1.18). Catalysed by 1,4-alpha-glucan branching enzyme: BS614_21105.

## Glycogen degradation, glycogen => glucose-6P (module M00855, partly present)
1) Starch => D-Glucose 1-phosphate. Starch + Orthophosphate <=> Amylose + D-Glucose 1-phosphate (R02111, EC 2.4.1.1). Catalysed by glycogen phosphorylase: BS614_16600; pullulanase: BS614_26690, BS614_26695.
2) D-Glucose 1-phosphate <=> D-Glucose 6-phosphate (R08639, EC 5.4.2.2). Catalysed by phosphoglucomutase: BS614_00140.

## Further reactions
D-Glucose => D-Glucose 6-phosphate. ATP + D-Glucose <=> ADP + D-Glucose 6-phosphate (R00299, EC 2.7.1.2). Catalysed by glucokinase: BS614_03885.
D-Glucose 6-phosphate <=> D-Fructose 6-phosphate (R00771, EC 5.3.1.9). Catalysed by glucose-6-phosphate isomerase: BS614_11080.
alpha,alpha'-Trehalose 6-phosphate => D-Glucose + D-Glucose 6-phosphate. H2O + alpha,alpha'-Trehalose 6-phosphate <=> D-Glucose + D-Glucose 6-phosphate (R00837, EC 3.2.1.93). Catalysed by trehalose-6-phosphate hydrolase: BS614_16630.
alpha,alpha-Trehalose => alpha,alpha'-Trehalose 6-phosphate. alpha,alpha-Trehalose + Protein N(pi)-phospho-L-histidine <=> alpha,alpha'-Trehalose 6-phosphate + Protein histidine (R02780, EC 2.7.1.201). Catalysed by trehalose PTS system EIIBC or EIIBCA component: BS614_16635.
Cellulose => Cellobiose. Cellulose + H2O <=> Cellulose + Cellobiose (R02886, EC 3.2.1.91). Catalysed by cellulose 1,4-beta-cellobiosidase: BS614_09070.
Cellobiose => D-Glucose. Cellobiose + H2O <=> 2 D-Glucose (R00306, EC 3.2.1.21). Catalysed by beta-glucosidase: BS614_00830, BS614_04545, BS614_13055, BS614_14535, BS614_20170, BS614_28170, BS614_28760, BS614_28765; beta-glucosidase: BS614_28745, BS614_29420.
6-Phospho-beta-D-glucosyl-(1,4)-D-glucose => D-Glucose 6-phosphate + D-Glucose. 6-Phospho-beta-D-glucosyl-(1,4)-D-glucose + H2O <=> D-Glucose + D-Glucose 6-phosphate (R00839, EC 3.2.1.86). Catalysed by 6-phospho-beta-glucosidase: BS614_04750, BS614_08195, BS614_17330, BS614_17590, BS614_19705, BS614_21710, BS614_21770, BS614_22225, BS614_25795, BS614_25800, BS614_26580.
Cellulose => Cellodextrin. Cellulose + H2O <=> Cellulose + Cellodextrin (R11307, EC 3.2.1.4). Catalysed by endoglucanase: BS614_09745, BS614_16030, BS614_17320, BS614_18655, BS614_22430.
Cellodextrin => Cellobiose + D-Glucose. Cellodextrin + (n-2) H2O <=> (n-2) D-Glucose + Cellobiose (R02887, EC 3.2.1.21). Catalysed by beta-glucosidase: BS614_00830, BS614_04545, BS614_13055, BS614_14535, BS614_20170, BS614_28170, BS614_28760, BS614_28765; beta-glucosidase: BS614_28745, BS614_29420.
Cellodextrin <=> Cellobiose (R11308, EC 3.2.1.4, 3.2.1.91). Catalysed by endoglucanase: BS614_09745, BS614_16030, BS614_17320, BS614_18655, BS614_22430; cellulose 1,4-beta-cellobiosidase: BS614_09070.
Starch <=> Dextrin + Maltose (R02112, EC 3.2.1.1, 3.2.1.133). Catalysed by alpha-amylase: BS614_01085; cyclomaltodextrinase / maltogenic alpha-amylase / neopullulanase: BS614_06015, BS614_08650, BS614_21095.
Maltose => D-Glucose. Maltose + H2O <=> 2 D-Glucose (R00028, EC 3.2.1.20). Catalysed by alpha-glucosidase: BS614_19655.
Maltose 6'-phosphate => Maltose. Maltose 6'-phosphate + H2O <=> Maltose + Orthophosphate (R10486, EC 3.1.3.90). Catalysed by maltose 6'-phosphate phosphatase: BS614_04780.
Dextrin => D-Glucose. Dextrin + H2O <=> D-Glucose + Dextrin (R01791, EC 3.2.1.10). Catalysed by oligo-1,6-glucosidase: BS614_16615.
Starch <=> Cyclomaltodextrin (R11260, EC 2.4.1.19). Catalysed by cyclomaltodextrin glucanotransferase: BS614_08625.
Cyclomaltodextrin => Maltodextrin. Cyclomaltodextrin + H2O <=> Maltodextrin (R03122, EC 3.2.1.54). Catalysed by cyclomaltodextrinase / maltogenic alpha-amylase / neopullulanase: BS614_06015, BS614_08650, BS614_21095.
Maltodextrin => Maltose. Maltodextrin + H2O <=> Maltose (R11262, EC 3.2.1.1, 3.2.1.133). Catalysed by alpha-amylase: BS614_01085; cyclomaltodextrinase / maltogenic alpha-amylase / neopullulanase: BS614_06015, BS614_08650, BS614_21095.
Sucrose => D-Glucose + D-Fructose. Sucrose + H2O <=> D-Fructose + D-Glucose (R00801, EC 3.2.1.10, 3.2.1.20, 3.2.1.26). Catalysed by oligo-1,6-glucosidase: BS614_16615; alpha-glucosidase: BS614_19655; beta-fructofuranosidase: BS614_17305, BS614_29625.
D-Fructose => D-Fructose 6-phosphate. ATP + D-Fructose <=> ADP + D-Fructose 6-phosphate (R00760, EC 2.7.1.4). Catalysed by fructokinase: BS614_12885, BS614_26370.
Sucrose => Sucrose 6-phosphate. Sucrose + Protein N(pi)-phospho-L-histidine <=> Sucrose 6-phosphate + Protein histidine (R00811, EC 2.7.1.211). Catalysed by sucrose PTS system EIIBCA or EIIBC component: BS614_17310.
Sucrose 6-phosphate => D-Fructose + D-Glucose 6-phosphate. Sucrose 6-phosphate + H2O <=> D-Fructose + D-Glucose 6-phosphate (R03921, EC 3.2.1.26). Catalysed by beta-fructofuranosidase: BS614_17305, BS614_29625.
Isomaltose => D-Glucose. Isomaltose + H2O <=> alpha-D-Glucose + D-Glucose (R01718, EC 3.2.1.10). Catalysed by oligo-1,6-glucosidase: BS614_16615.
Levan <=> Levanbiose (R11311, EC 3.2.1.65). Catalysed by levanase: BS614_19775.
beta-D-Glucoside => D-Glucose. beta-D-Glucoside + H2O <=> D-Glucose + ROH (R03527, EC 3.2.1.21). Catalysed by beta-glucosidase: BS614_00830, BS614_04545, BS614_13055, BS614_14535, BS614_20170, BS614_28170, BS614_28760, BS614_28765; beta-glucosidase: BS614_28745, BS614_29420.

## Modules complete in this genome
Glycogen biosynthesis, glucose-1P => glycogen/starch (M00854)
